Organism: Oryza rufipogon
Source: PlantRegMap (part 2 of 8)
Method: promoter scan with the factor's binding motif, no further support

Genes with the motif in their promoter, continued:
ORUFI01G42100, ORUFI01G42110, ORUFI01G42160, ORUFI01G42180, ORUFI01G42200, ORUFI01G42210, ORUFI01G42230, ORUFI01G42240, ORUFI01G42250, ORUFI01G42270, ORUFI01G42280, ORUFI01G42290, ORUFI01G42300, ORUFI01G42310, ORUFI01G42350, ORUFI01G42370, ORUFI01G42480, ORUFI01G42520, ORUFI01G42560, ORUFI01G42610, ORUFI01G42620, ORUFI01G42660, ORUFI01G42680, ORUFI01G42690, ORUFI01G42700,
ORUFI01G42710, ORUFI01G42720, ORUFI01G42730, ORUFI01G42750, ORUFI01G42810, ORUFI01G42820, ORUFI01G42850, ORUFI01G42870, ORUFI01G42890, ORUFI01G42920, ORUFI01G42940, ORUFI01G42960, ORUFI01G42970, ORUFI01G42980, ORUFI01G42990, ORUFI01G43020, ORUFI01G43030, ORUFI01G43040, ORUFI01G43060, ORUFI01G43070, ORUFI01G43080, ORUFI01G43130, ORUFI01G43150, ORUFI01G43160, ORUFI01G43190,
ORUFI01G43210, ORUFI01G43220, ORUFI01G43250, ORUFI01G43290, ORUFI01G43300, ORUFI01G43400, ORUFI01G43460, ORUFI01G43470, ORUFI01G43480, ORUFI01G43490, ORUFI01G43540, ORUFI01G43560, ORUFI01G43580, ORUFI01G43600, ORUFI01G43690, ORUFI01G43700, ORUFI01G43720, ORUFI01G43730, ORUFI01G43750, ORUFI01G43780, ORUFI01G43800, ORUFI01G43870, ORUFI01G43910, ORUFI01G43930, ORUFI01G43950,
ORUFI01G43970, ORUFI01G43980, ORUFI01G43990, ORUFI01G44000, ORUFI01G44010, ORUFI01G44040, ORUFI01G44070, ORUFI01G44080, ORUFI01G44090, ORUFI01G44100, ORUFI01G44130, ORUFI01G44160, ORUFI01G44240, ORUFI01G44250, ORUFI01G44260, ORUFI01G44340, ORUFI01G44380, ORUFI01G44400, ORUFI01G44410, ORUFI01G44420, ORUFI01G44450, ORUFI01G44460, ORUFI01G44530, ORUFI01G44540, ORUFI01G44590,
ORUFI01G44600, ORUFI01G44610, ORUFI01G44620, ORUFI01G44630, ORUFI01G44640, ORUFI01G44650, ORUFI01G44660, ORUFI01G44680, ORUFI01G44740, ORUFI01G44750, ORUFI01G44760, ORUFI01G44770, ORUFI01G44780, ORUFI01G44790, ORUFI01G44800, ORUFI01G44810, ORUFI01G44850, ORUFI01G44860, ORUFI01G44880, ORUFI01G44930, ORUFI01G45010, ORUFI01G45020, ORUFI01G45030, ORUFI01G45040, ORUFI01G45070,
ORUFI01G45100, ORUFI01G45110, ORUFI01G45150, ORUFI01G45190, ORUFI01G45210, ORUFI01G45260, ORUFI01G45270, ORUFI01G45280, ORUFI01G45310, ORUFI01G45350, ORUFI01G45360, ORUFI01G45370, ORUFI01G45410, ORUFI01G45430, ORUFI01G45450, ORUFI01G45460, ORUFI01G45490, ORUFI01G45500, ORUFI01G45520, ORUFI01G45530, ORUFI01G45540, ORUFI01G45560, ORUFI01G45610, ORUFI01G45620, ORUFI01G45650,
ORUFI01G45660, ORUFI01G45670, ORUFI01G45700, ORUFI01G45710, ORUFI01G45720, ORUFI01G45730, ORUFI01G45770, ORUFI01G45780, ORUFI01G45800, ORUFI01G45810, ORUFI01G45820, ORUFI01G45830, ORUFI01G45840, ORUFI01G45850, ORUFI01G45860, ORUFI01G45870, ORUFI01G45890, ORUFI01G45910, ORUFI01G45960, ORUFI01G46020, ORUFI01G46040, ORUFI01G46060, ORUFI01G46090, ORUFI01G46100, ORUFI01G46120,
ORUFI01G46130, ORUFI01G46170, ORUFI01G46180, ORUFI01G46190, ORUFI01G46200, ORUFI01G46220, ORUFI01G46260, ORUFI01G46270, ORUFI01G46290, ORUFI01G46300, ORUFI01G46340, ORUFI01G46350, ORUFI01G46390, ORUFI01G46400, ORUFI01G46420, ORUFI01G46450, ORUFI01G46490, ORUFI01G46540, ORUFI01G46550, ORUFI01G46580, ORUFI01G46610, ORUFI01G46620, ORUFI01G46660, ORUFI01G46680, ORUFI01G46690,
ORUFI01G46750, ORUFI01G46770, ORUFI01G46780, ORUFI01G46810, ORUFI01G46840, ORUFI01G46850, ORUFI01G46870, ORUFI01G46890, ORUFI01G46910, ORUFI01G46960, ORUFI01G47010, ORUFI01G47040, ORUFI01G47060, ORUFI01G47090, ORUFI01G47110, ORUFI01G47160, ORUFI01G47190, ORUFI01G47210, ORUFI01G47230, ORUFI01G47340, ORUFI01G47360, ORUFI01G47370, ORUFI01G47400, ORUFI01G47410, ORUFI01G47420,
ORUFI01G47430, ORUFI01G47510, ORUFI01G47540, ORUFI01G47550, ORUFI01G47570, ORUFI01G47580, ORUFI01G47600, ORUFI01G47620, ORUFI01G47640, ORUFI01G47660, ORUFI01G47690, ORUFI01G47710, ORUFI01G47740, ORUFI01G47750, ORUFI01G47760, ORUFI01G47840, ORUFI01G47850, ORUFI01G47860, ORUFI01G47870, ORUFI01G47880, ORUFI01G47890, ORUFI01G47910, ORUFI01G47940, ORUFI01G47970, ORUFI01G47980,
ORUFI01G47990, ORUFI01G48010, ORUFI01G48020, ORUFI01G48050, ORUFI01G48060, ORUFI01G48110, ORUFI01G48130, ORUFI01G48150, ORUFI01G48170, ORUFI01G48190, ORUFI01G48200, ORUFI01G48220, ORUFI01G48230, ORUFI01G48240, ORUFI01G48260, ORUFI01G48270, ORUFI01G48280, ORUFI01G48290, ORUFI01G48350, ORUFI01G48370, ORUFI01G48440, ORUFI01G48450, ORUFI01G48470, ORUFI01G48480, ORUFI01G48490,
ORUFI01G48510, ORUFI01G48520, ORUFI01G48530, ORUFI01G48570, ORUFI01G48580, ORUFI01G48610, ORUFI01G48630, ORUFI01G48660, ORUFI01G48670, ORUFI01G48680, ORUFI01G48700, ORUFI01G48720, ORUFI01G48730, ORUFI01G48750, ORUFI01G48760, ORUFI01G48800, ORUFI01G48840, ORUFI01G48850, ORUFI01G48860, ORUFI01G48930, ORUFI01G48960, ORUFI01G48980, ORUFI01G49020, ORUFI01G49050, ORUFI01G49060,
ORUFI01G49070, ORUFI01G49120, ORUFI01G49130, ORUFI01G49140, ORUFI01G49150, ORUFI01G49180, ORUFI01G49190, ORUFI01G49230, ORUFI01G49260, ORUFI01G49270, ORUFI01G49280, ORUFI01G49290, ORUFI01G49300, ORUFI01G49330, ORUFI01G49360, ORUFI01G49380, ORUFI01G49390, ORUFI01G49400, ORUFI01G49410, ORUFI01G49430, ORUFI02G00010, ORUFI02G00030, ORUFI02G00110, ORUFI02G00130, ORUFI02G00150,
ORUFI02G00170, ORUFI02G00180, ORUFI02G00190, ORUFI02G00200, ORUFI02G00210, ORUFI02G00220, ORUFI02G00270, ORUFI02G00280, ORUFI02G00330, ORUFI02G00340, ORUFI02G00350, ORUFI02G00370, ORUFI02G00380, ORUFI02G00410, ORUFI02G00420, ORUFI02G00450, ORUFI02G00500, ORUFI02G00520, ORUFI02G00540, ORUFI02G00560, ORUFI02G00570, ORUFI02G00580, ORUFI02G00590, ORUFI02G00630, ORUFI02G00680,
ORUFI02G00690, ORUFI02G00720, ORUFI02G00740, ORUFI02G00760, ORUFI02G00770, ORUFI02G00780, ORUFI02G00790, ORUFI02G00810, ORUFI02G00820, ORUFI02G00830, ORUFI02G00840, ORUFI02G00850, ORUFI02G00870, ORUFI02G00880, ORUFI02G00900, ORUFI02G00930, ORUFI02G00940, ORUFI02G00950, ORUFI02G01020, ORUFI02G01040, ORUFI02G01050, ORUFI02G01060, ORUFI02G01070, ORUFI02G01080, ORUFI02G01090,
ORUFI02G01100, ORUFI02G01110, ORUFI02G01130, ORUFI02G01140, ORUFI02G01160, ORUFI02G01200, ORUFI02G01220, ORUFI02G01250, ORUFI02G01260, ORUFI02G01270, ORUFI02G01310, ORUFI02G01320, ORUFI02G01380, ORUFI02G01410, ORUFI02G01460, ORUFI02G01470, ORUFI02G01480, ORUFI02G01490, ORUFI02G01500, ORUFI02G01520, ORUFI02G01560, ORUFI02G01570, ORUFI02G01580, ORUFI02G01590, ORUFI02G01610,
ORUFI02G01670, ORUFI02G01680, ORUFI02G01690, ORUFI02G01700, ORUFI02G01710, ORUFI02G01720, ORUFI02G01730, ORUFI02G01740, ORUFI02G01750, ORUFI02G01760, ORUFI02G01790, ORUFI02G01800, ORUFI02G01810, ORUFI02G01830, ORUFI02G01860, ORUFI02G01880, ORUFI02G01890, ORUFI02G01900, ORUFI02G01910, ORUFI02G01930, ORUFI02G01950, ORUFI02G01960, ORUFI02G02000, ORUFI02G02050, ORUFI02G02080,
ORUFI02G02110, ORUFI02G02130, ORUFI02G02140, ORUFI02G02160, ORUFI02G02170, ORUFI02G02180, ORUFI02G02190, ORUFI02G02200, ORUFI02G02210, ORUFI02G02240, ORUFI02G02260, ORUFI02G02270, ORUFI02G02280, ORUFI02G02330, ORUFI02G02360, ORUFI02G02380, ORUFI02G02400, ORUFI02G02410, ORUFI02G02440, ORUFI02G02450, ORUFI02G02480, ORUFI02G02490, ORUFI02G02500, ORUFI02G02510, ORUFI02G02520,
ORUFI02G02550, ORUFI02G02580, ORUFI02G02590, ORUFI02G02630, ORUFI02G02650, ORUFI02G02690, ORUFI02G02700, ORUFI02G02710, ORUFI02G02730, ORUFI02G02740, ORUFI02G02760, ORUFI02G02780, ORUFI02G02790, ORUFI02G02810, ORUFI02G02820, ORUFI02G02860, ORUFI02G02880, ORUFI02G02890, ORUFI02G02900, ORUFI02G02930, ORUFI02G02940, ORUFI02G02970, ORUFI02G02980, ORUFI02G02990, ORUFI02G03010,
ORUFI02G03040, ORUFI02G03050, ORUFI02G03060, ORUFI02G03070, ORUFI02G03140, ORUFI02G03150, ORUFI02G03200, ORUFI02G03210, ORUFI02G03230, ORUFI02G03250, ORUFI02G03270, ORUFI02G03300, ORUFI02G03310, ORUFI02G03320, ORUFI02G03330, ORUFI02G03340, ORUFI02G03370, ORUFI02G03380, ORUFI02G03430, ORUFI02G03460, ORUFI02G03470, ORUFI02G03480, ORUFI02G03510, ORUFI02G03520, ORUFI02G03530,
ORUFI02G03540, ORUFI02G03550, ORUFI02G03600, ORUFI02G03610, ORUFI02G03630, ORUFI02G03650, ORUFI02G03700, ORUFI02G03720, ORUFI02G03740, ORUFI02G03760, ORUFI02G03840, ORUFI02G03870, ORUFI02G03920, ORUFI02G03930, ORUFI02G03960, ORUFI02G04000, ORUFI02G04010, ORUFI02G04040, ORUFI02G04050, ORUFI02G04060, ORUFI02G04070, ORUFI02G04090, ORUFI02G04100, ORUFI02G04120, ORUFI02G04130,
ORUFI02G04160, ORUFI02G04200, ORUFI02G04270, ORUFI02G04300, ORUFI02G04350, ORUFI02G04430, ORUFI02G04540, ORUFI02G04560, ORUFI02G04570, ORUFI02G04590, ORUFI02G04600, ORUFI02G04610, ORUFI02G04630, ORUFI02G04640, ORUFI02G04660, ORUFI02G04680, ORUFI02G04690, ORUFI02G04700, ORUFI02G04710, ORUFI02G04720, ORUFI02G04730, ORUFI02G04770, ORUFI02G04780, ORUFI02G04790, ORUFI02G04810,
ORUFI02G04900, ORUFI02G04910, ORUFI02G04920, ORUFI02G04990, ORUFI02G05000, ORUFI02G05020, ORUFI02G05030, ORUFI02G05040, ORUFI02G05070, ORUFI02G05080, ORUFI02G05110, ORUFI02G05120, ORUFI02G05170, ORUFI02G05180, ORUFI02G05190, ORUFI02G05240, ORUFI02G05270, ORUFI02G05290, ORUFI02G05300, ORUFI02G05350, ORUFI02G05370, ORUFI02G05380, ORUFI02G05440, ORUFI02G05450, ORUFI02G05460,
ORUFI02G05490, ORUFI02G05510, ORUFI02G05540, ORUFI02G05550, ORUFI02G05570, ORUFI02G05590, ORUFI02G05600, ORUFI02G05640, ORUFI02G05650, ORUFI02G05660, ORUFI02G05710, ORUFI02G05720, ORUFI02G05740, ORUFI02G05820, ORUFI02G05830, ORUFI02G05860, ORUFI02G05870, ORUFI02G05880, ORUFI02G05890, ORUFI02G05900, ORUFI02G05920, ORUFI02G05930, ORUFI02G05940, ORUFI02G05950, ORUFI02G05960,
ORUFI02G05980, ORUFI02G05990, ORUFI02G06010, ORUFI02G06040, ORUFI02G06050, ORUFI02G06080, ORUFI02G06140, ORUFI02G06150, ORUFI02G06160, ORUFI02G06170, ORUFI02G06180, ORUFI02G06200, ORUFI02G06210, ORUFI02G06230, ORUFI02G06250, ORUFI02G06280, ORUFI02G06330, ORUFI02G06340, ORUFI02G06360, ORUFI02G06370, ORUFI02G06380, ORUFI02G06410, ORUFI02G06420, ORUFI02G06440, ORUFI02G06450,
ORUFI02G06470, ORUFI02G06500, ORUFI02G06600, ORUFI02G06640, ORUFI02G06650, ORUFI02G06710, ORUFI02G06740, ORUFI02G06750, ORUFI02G06780, ORUFI02G06790, ORUFI02G06800, ORUFI02G06810, ORUFI02G06820, ORUFI02G06830, ORUFI02G06840, ORUFI02G06850, ORUFI02G06880, ORUFI02G06920, ORUFI02G06950, ORUFI02G06970, ORUFI02G06980, ORUFI02G07000, ORUFI02G07020, ORUFI02G07050, ORUFI02G07060,
ORUFI02G07070, ORUFI02G07080, ORUFI02G07090, ORUFI02G07110, ORUFI02G07120, ORUFI02G07130, ORUFI02G07140, ORUFI02G07160, ORUFI02G07180, ORUFI02G07200, ORUFI02G07210, ORUFI02G07230, ORUFI02G07260, ORUFI02G07280, ORUFI02G07390, ORUFI02G07430, ORUFI02G07450, ORUFI02G07460, ORUFI02G07470, ORUFI02G07490, ORUFI02G07510, ORUFI02G07570, ORUFI02G07610, ORUFI02G07620, ORUFI02G07640,
ORUFI02G07710, ORUFI02G07720, ORUFI02G07730, ORUFI02G07740, ORUFI02G07760, ORUFI02G07770, ORUFI02G07820, ORUFI02G07830, ORUFI02G07850, ORUFI02G07860, ORUFI02G07870, ORUFI02G07880, ORUFI02G07890, ORUFI02G07900, ORUFI02G07940, ORUFI02G07980, ORUFI02G07990, ORUFI02G08010, ORUFI02G08030, ORUFI02G08050, ORUFI02G08070, ORUFI02G08080, ORUFI02G08100, ORUFI02G08110, ORUFI02G08130,
ORUFI02G08140, ORUFI02G08240, ORUFI02G08260, ORUFI02G08300, ORUFI02G08310, ORUFI02G08380, ORUFI02G08430, ORUFI02G08440, ORUFI02G08470, ORUFI02G08490, ORUFI02G08530, ORUFI02G08540, ORUFI02G08560, ORUFI02G08580, ORUFI02G08590, ORUFI02G08600, ORUFI02G08610, ORUFI02G08660, ORUFI02G08690, ORUFI02G08710, ORUFI02G08720, ORUFI02G08740, ORUFI02G08750, ORUFI02G08770, ORUFI02G08790,
ORUFI02G08810, ORUFI02G08820, ORUFI02G08830, ORUFI02G08840, ORUFI02G08860, ORUFI02G08870, ORUFI02G08880, ORUFI02G08910, ORUFI02G08920, ORUFI02G08930, ORUFI02G08950, ORUFI02G08960, ORUFI02G08970, ORUFI02G08980, ORUFI02G09000, ORUFI02G09040, ORUFI02G09050, ORUFI02G09060, ORUFI02G09090, ORUFI02G09100, ORUFI02G09120, ORUFI02G09140, ORUFI02G09200, ORUFI02G09240, ORUFI02G09260,
ORUFI02G09270, ORUFI02G09280, ORUFI02G09290, ORUFI02G09300, ORUFI02G09310, ORUFI02G09320, ORUFI02G09330, ORUFI02G09340, ORUFI02G09360, ORUFI02G09370, ORUFI02G09400, ORUFI02G09420, ORUFI02G09430, ORUFI02G09450, ORUFI02G09490, ORUFI02G09520, ORUFI02G09550, ORUFI02G09560, ORUFI02G09580, ORUFI02G09600, ORUFI02G09620, ORUFI02G09630, ORUFI02G09650, ORUFI02G09700, ORUFI02G09720,
ORUFI02G09770, ORUFI02G09780, ORUFI02G09790, ORUFI02G09810, ORUFI02G09880, ORUFI02G09890, ORUFI02G09900, ORUFI02G09920, ORUFI02G09940, ORUFI02G09970, ORUFI02G09980, ORUFI02G10020, ORUFI02G10030, ORUFI02G10040, ORUFI02G10050, ORUFI02G10070, ORUFI02G10080, ORUFI02G10090, ORUFI02G10110, ORUFI02G10180, ORUFI02G10210, ORUFI02G10240, ORUFI02G10290, ORUFI02G10310, ORUFI02G10320,
ORUFI02G10330, ORUFI02G10340, ORUFI02G10360, ORUFI02G10400, ORUFI02G10410, ORUFI02G10430, ORUFI02G10450, ORUFI02G10460, ORUFI02G10470, ORUFI02G10480, ORUFI02G10490, ORUFI02G10500, ORUFI02G10510, ORUFI02G10520, ORUFI02G10530, ORUFI02G10540, ORUFI02G10560, ORUFI02G10570, ORUFI02G10640, ORUFI02G10650, ORUFI02G10660, ORUFI02G10670, ORUFI02G10680, ORUFI02G10700, ORUFI02G10710,
ORUFI02G10730, ORUFI02G10750, ORUFI02G10760, ORUFI02G10770, ORUFI02G10890, ORUFI02G10900, ORUFI02G10940, ORUFI02G10950, ORUFI02G10990, ORUFI02G11010, ORUFI02G11020, ORUFI02G11050, ORUFI02G11060, ORUFI02G11080, ORUFI02G11120, ORUFI02G11130, ORUFI02G11140, ORUFI02G11150, ORUFI02G11160, ORUFI02G11190, ORUFI02G11250, ORUFI02G11290, ORUFI02G11320, ORUFI02G11430, ORUFI02G11450,
ORUFI02G11460, ORUFI02G11480, ORUFI02G11500, ORUFI02G11510, ORUFI02G11530, ORUFI02G11540, ORUFI02G11560, ORUFI02G11570, ORUFI02G11580, ORUFI02G11610, ORUFI02G11650, ORUFI02G11680, ORUFI02G11740, ORUFI02G11820, ORUFI02G11840, ORUFI02G11860, ORUFI02G11870, ORUFI02G11900, ORUFI02G11970, ORUFI02G11980, ORUFI02G11990, ORUFI02G12030, ORUFI02G12060, ORUFI02G12070, ORUFI02G12090,
ORUFI02G12100, ORUFI02G12110, ORUFI02G12130, ORUFI02G12140, ORUFI02G12180, ORUFI02G12200, ORUFI02G12210, ORUFI02G12220, ORUFI02G12240, ORUFI02G12280, ORUFI02G12320, ORUFI02G12350, ORUFI02G12360, ORUFI02G12370, ORUFI02G12400, ORUFI02G12420, ORUFI02G12430, ORUFI02G12450, ORUFI02G12460, ORUFI02G12490, ORUFI02G12530, ORUFI02G12560, ORUFI02G12570, ORUFI02G12590, ORUFI02G12610,
ORUFI02G12620, ORUFI02G12630, ORUFI02G12670, ORUFI02G12680, ORUFI02G12760, ORUFI02G12780, ORUFI02G12800, ORUFI02G12820, ORUFI02G12830, ORUFI02G12840, ORUFI02G12850, ORUFI02G12870, ORUFI02G12880, ORUFI02G12890, ORUFI02G13030, ORUFI02G13040, ORUFI02G13080, ORUFI02G13090, ORUFI02G13120, ORUFI02G13140, ORUFI02G13160, ORUFI02G13200, ORUFI02G13240, ORUFI02G13250, ORUFI02G13260,
ORUFI02G13310, ORUFI02G13320, ORUFI02G13360, ORUFI02G13370, ORUFI02G13400, ORUFI02G13420, ORUFI02G13460, ORUFI02G13500, ORUFI02G13510, ORUFI02G13540, ORUFI02G13550, ORUFI02G13620, ORUFI02G13690, ORUFI02G13710, ORUFI02G13720, ORUFI02G13750, ORUFI02G13790, ORUFI02G13820, ORUFI02G13870, ORUFI02G13920, ORUFI02G13930, ORUFI02G13940, ORUFI02G13950, ORUFI02G14090, ORUFI02G14100,
ORUFI02G14110, ORUFI02G14140, ORUFI02G14170, ORUFI02G14180, ORUFI02G14200, ORUFI02G14230, ORUFI02G14240, ORUFI02G14270, ORUFI02G14290, ORUFI02G14310, ORUFI02G14330, ORUFI02G14350, ORUFI02G14370, ORUFI02G14390, ORUFI02G14410, ORUFI02G14500, ORUFI02G14510, ORUFI02G14520, ORUFI02G14530, ORUFI02G14540, ORUFI02G14560, ORUFI02G14580, ORUFI02G14590, ORUFI02G14630, ORUFI02G14650,
ORUFI02G14710, ORUFI02G14720, ORUFI02G14730, ORUFI02G14740, ORUFI02G14770, ORUFI02G14830, ORUFI02G14850, ORUFI02G14890, ORUFI02G14910, ORUFI02G14920, ORUFI02G15030, ORUFI02G15090, ORUFI02G15130, ORUFI02G15150, ORUFI02G15170, ORUFI02G15190, ORUFI02G15200, ORUFI02G15250, ORUFI02G15280, ORUFI02G15310, ORUFI02G15360, ORUFI02G15380, ORUFI02G15400, ORUFI02G15410, ORUFI02G15420,
ORUFI02G15440, ORUFI02G15460, ORUFI02G15480, ORUFI02G15490, ORUFI02G15500, ORUFI02G15510, ORUFI02G15540, ORUFI02G15570, ORUFI02G15610, ORUFI02G15620, ORUFI02G15700, ORUFI02G15710, ORUFI02G15720, ORUFI02G15730, ORUFI02G15760, ORUFI02G15790, ORUFI02G15800, ORUFI02G15830, ORUFI02G15850, ORUFI02G15870, ORUFI02G15910, ORUFI02G15950, ORUFI02G16000, ORUFI02G16030, ORUFI02G16050,
ORUFI02G16080, ORUFI02G16110, ORUFI02G16150, ORUFI02G16190, ORUFI02G16200, ORUFI02G16210, ORUFI02G16220, ORUFI02G16230, ORUFI02G16240, ORUFI02G16260, ORUFI02G16270, ORUFI02G16290, ORUFI02G16310, ORUFI02G16320, ORUFI02G16330, ORUFI02G16370, ORUFI02G16430, ORUFI02G16440, ORUFI02G16450, ORUFI02G16500, ORUFI02G16520, ORUFI02G16580, ORUFI02G16600, ORUFI02G16610, ORUFI02G16620,
ORUFI02G16640, ORUFI02G16660, ORUFI02G16730, ORUFI02G16750, ORUFI02G16760, ORUFI02G16780, ORUFI02G16810, ORUFI02G16890, ORUFI02G16920, ORUFI02G16940, ORUFI02G16960, ORUFI02G16970, ORUFI02G16980, ORUFI02G16990, ORUFI02G17000, ORUFI02G17080, ORUFI02G17090, ORUFI02G17180, ORUFI02G17200, ORUFI02G17210, ORUFI02G17260, ORUFI02G17270, ORUFI02G17280, ORUFI02G17330, ORUFI02G17390,
ORUFI02G17400, ORUFI02G17440, ORUFI02G17450, ORUFI02G17460, ORUFI02G17470, ORUFI02G17490, ORUFI02G17520, ORUFI02G17560, ORUFI02G17590, ORUFI02G17600, ORUFI02G17620, ORUFI02G17700, ORUFI02G17710, ORUFI02G17760, ORUFI02G17770, ORUFI02G17780, ORUFI02G17810, ORUFI02G17820, ORUFI02G17830, ORUFI02G17840, ORUFI02G17850, ORUFI02G17860, ORUFI02G17870, ORUFI02G17910, ORUFI02G17920,
ORUFI02G17970, ORUFI02G17980, ORUFI02G17990, ORUFI02G18020, ORUFI02G18030, ORUFI02G18050, ORUFI02G18090, ORUFI02G18100, ORUFI02G18160, ORUFI02G18180, ORUFI02G18200, ORUFI02G18210, ORUFI02G18240, ORUFI02G18260, ORUFI02G18270, ORUFI02G18280, ORUFI02G18290, ORUFI02G18300, ORUFI02G18310, ORUFI02G18350, ORUFI02G18360, ORUFI02G18370, ORUFI02G18410, ORUFI02G18420, ORUFI02G18430,
ORUFI02G18440, ORUFI02G18540, ORUFI02G18550, ORUFI02G18570, ORUFI02G18590, ORUFI02G18600, ORUFI02G18610, ORUFI02G18630, ORUFI02G18640, ORUFI02G18670, ORUFI02G18680, ORUFI02G18690, ORUFI02G18700, ORUFI02G18720, ORUFI02G18740, ORUFI02G18760, ORUFI02G18790, ORUFI02G18810, ORUFI02G18820, ORUFI02G18870, ORUFI02G18880, ORUFI02G18900, ORUFI02G18930, ORUFI02G18940, ORUFI02G18980,
ORUFI02G19020, ORUFI02G19100, ORUFI02G19110, ORUFI02G19120, ORUFI02G19130, ORUFI02G19140, ORUFI02G19150, ORUFI02G19160, ORUFI02G19230, ORUFI02G19240, ORUFI02G19270, ORUFI02G19330, ORUFI02G19340, ORUFI02G19350, ORUFI02G19360, ORUFI02G19370, ORUFI02G19380, ORUFI02G19390, ORUFI02G19400, ORUFI02G19450, ORUFI02G19460, ORUFI02G19470, ORUFI02G19480, ORUFI02G19490, ORUFI02G19520,
ORUFI02G19530, ORUFI02G19550, ORUFI02G19560, ORUFI02G19600, ORUFI02G19630, ORUFI02G19640, ORUFI02G19660, ORUFI02G19740, ORUFI02G19750, ORUFI02G19760, ORUFI02G19780, ORUFI02G19790, ORUFI02G19810, ORUFI02G19820, ORUFI02G19840, ORUFI02G19850, ORUFI02G19860, ORUFI02G19870, ORUFI02G19890, ORUFI02G19900, ORUFI02G19940, ORUFI02G19970, ORUFI02G19980, ORUFI02G19990, ORUFI02G20040,
ORUFI02G20080, ORUFI02G20110, ORUFI02G20120, ORUFI02G20130, ORUFI02G20140, ORUFI02G20160, ORUFI02G20170, ORUFI02G20260, ORUFI02G20290, ORUFI02G20330, ORUFI02G20350, ORUFI02G20360, ORUFI02G20400, ORUFI02G20420, ORUFI02G20430, ORUFI02G20450, ORUFI02G20490, ORUFI02G20510, ORUFI02G20530, ORUFI02G20540, ORUFI02G20550, ORUFI02G20560, ORUFI02G20590, ORUFI02G20600, ORUFI02G20610,
ORUFI02G20620, ORUFI02G20670, ORUFI02G20700, ORUFI02G20720, ORUFI02G20740, ORUFI02G20750, ORUFI02G20780, ORUFI02G20840, ORUFI02G20850, ORUFI02G20860, ORUFI02G20870, ORUFI02G20910, ORUFI02G20940, ORUFI02G21000, ORUFI02G21010, ORUFI02G21030, ORUFI02G21060, ORUFI02G21130, ORUFI02G21160, ORUFI02G21210, ORUFI02G21230, ORUFI02G21240, ORUFI02G21300, ORUFI02G21310, ORUFI02G21340,
ORUFI02G21350, ORUFI02G21390, ORUFI02G21420, ORUFI02G21440, ORUFI02G21460, ORUFI02G21470, ORUFI02G21480, ORUFI02G21490, ORUFI02G21500, ORUFI02G21530, ORUFI02G21540, ORUFI02G21570, ORUFI02G21580, ORUFI02G21600, ORUFI02G21610, ORUFI02G21620, ORUFI02G21660, ORUFI02G21670, ORUFI02G21680, ORUFI02G21690, ORUFI02G21720, ORUFI02G21740, ORUFI02G21780, ORUFI02G21790, ORUFI02G21810,
ORUFI02G21840, ORUFI02G21860, ORUFI02G21870, ORUFI02G21890, ORUFI02G21900, ORUFI02G21910, ORUFI02G21920, ORUFI02G21930, ORUFI02G21940, ORUFI02G21950, ORUFI02G21970, ORUFI02G22000, ORUFI02G22010, ORUFI02G22030, ORUFI02G22040, ORUFI02G22090, ORUFI02G22110, ORUFI02G22120, ORUFI02G22140, ORUFI02G22150, ORUFI02G22170, ORUFI02G22190, ORUFI02G22200, ORUFI02G22210, ORUFI02G22220,
ORUFI02G22230, ORUFI02G22240, ORUFI02G22370, ORUFI02G22420, ORUFI02G22470, ORUFI02G22530, ORUFI02G22560, ORUFI02G22580, ORUFI02G22590, ORUFI02G22610, ORUFI02G22630, ORUFI02G22650, ORUFI02G22660, ORUFI02G22670, ORUFI02G22680, ORUFI02G22700, ORUFI02G22740, ORUFI02G22750, ORUFI02G22780, ORUFI02G22840, ORUFI02G22850, ORUFI02G22860, ORUFI02G22910, ORUFI02G22920, ORUFI02G22960,
ORUFI02G22970, ORUFI02G22980, ORUFI02G23000, ORUFI02G23010, ORUFI02G23020, ORUFI02G23040, ORUFI02G23070, ORUFI02G23090, ORUFI02G23100, ORUFI02G23150, ORUFI02G23160, ORUFI02G23170, ORUFI02G23220, ORUFI02G23260, ORUFI02G23280, ORUFI02G23400, ORUFI02G23410, ORUFI02G23420, ORUFI02G23530, ORUFI02G23550, ORUFI02G23580, ORUFI02G23630, ORUFI02G23640, ORUFI02G23650, ORUFI02G23670,
ORUFI02G23680, ORUFI02G23700, ORUFI02G23720, ORUFI02G23740, ORUFI02G23750, ORUFI02G23760, ORUFI02G23790, ORUFI02G23810, ORUFI02G23820, ORUFI02G23890, ORUFI02G23900, ORUFI02G23920, ORUFI02G23930, ORUFI02G23940, ORUFI02G23950, ORUFI02G23960, ORUFI02G23970, ORUFI02G23980, ORUFI02G23990, ORUFI02G24020, ORUFI02G24030, ORUFI02G24070, ORUFI02G24120, ORUFI02G24140, ORUFI02G24150,
ORUFI02G24180, ORUFI02G24190, ORUFI02G24220, ORUFI02G24270, ORUFI02G24330, ORUFI02G24360, ORUFI02G24370, ORUFI02G24390, ORUFI02G24400, ORUFI02G24420, ORUFI02G24430, ORUFI02G24440, ORUFI02G24450, ORUFI02G24470, ORUFI02G24510, ORUFI02G24550, ORUFI02G24560, ORUFI02G24600, ORUFI02G24610, ORUFI02G24640, ORUFI02G24660, ORUFI02G24680, ORUFI02G24690, ORUFI02G24720, ORUFI02G24770,
ORUFI02G24800, ORUFI02G24810, ORUFI02G24820, ORUFI02G24830, ORUFI02G24840, ORUFI02G24850, ORUFI02G24880, ORUFI02G24890, ORUFI02G24940, ORUFI02G24960, ORUFI02G24970, ORUFI02G25010, ORUFI02G25050, ORUFI02G25090, ORUFI02G25120, ORUFI02G25150, ORUFI02G25160, ORUFI02G25170, ORUFI02G25210, ORUFI02G25220, ORUFI02G25230, ORUFI02G25240, ORUFI02G25260, ORUFI02G25310, ORUFI02G25330,
ORUFI02G25360, ORUFI02G25440, ORUFI02G25470, ORUFI02G25480, ORUFI02G25490, ORUFI02G25530, ORUFI02G25550, ORUFI02G25560, ORUFI02G25570, ORUFI02G25660, ORUFI02G25670, ORUFI02G25700, ORUFI02G25710, ORUFI02G25720, ORUFI02G25730, ORUFI02G25770, ORUFI02G25780, ORUFI02G25820, ORUFI02G25840, ORUFI02G25850, ORUFI02G25880, ORUFI02G25890, ORUFI02G25900, ORUFI02G25970, ORUFI02G25990,
ORUFI02G26000, ORUFI02G26020, ORUFI02G26040, ORUFI02G26050, ORUFI02G26060, ORUFI02G26080, ORUFI02G26090, ORUFI02G26100, ORUFI02G26130, ORUFI02G26170, ORUFI02G26210, ORUFI02G26270, ORUFI02G26300, ORUFI02G26320, ORUFI02G26350, ORUFI02G26360, ORUFI02G26470, ORUFI02G26480, ORUFI02G26490, ORUFI02G26510, ORUFI02G26540, ORUFI02G26570, ORUFI02G26600, ORUFI02G26610, ORUFI02G26630,
ORUFI02G26640, ORUFI02G26670, ORUFI02G26680, ORUFI02G26700, ORUFI02G26720, ORUFI02G26740, ORUFI02G26750, ORUFI02G26760, ORUFI02G26770, ORUFI02G26880, ORUFI02G26920, ORUFI02G26940, ORUFI02G26970, ORUFI02G27040, ORUFI02G27090, ORUFI02G27120, ORUFI02G27140, ORUFI02G27150, ORUFI02G27170, ORUFI02G27230, ORUFI02G27240, ORUFI02G27270, ORUFI02G27320, ORUFI02G27330, ORUFI02G27380,
ORUFI02G27400, ORUFI02G27410, ORUFI02G27430, ORUFI02G27460, ORUFI02G27470, ORUFI02G27480, ORUFI02G27500, ORUFI02G27520, ORUFI02G27540, ORUFI02G27550, ORUFI02G27560, ORUFI02G27580, ORUFI02G27590, ORUFI02G27600, ORUFI02G27670, ORUFI02G27680, ORUFI02G27690, ORUFI02G27720, ORUFI02G27760, ORUFI02G27820, ORUFI02G27830, ORUFI02G27850, ORUFI02G27860, ORUFI02G27870, ORUFI02G27920,
ORUFI02G27950, ORUFI02G27960, ORUFI02G27970, ORUFI02G28000, ORUFI02G28010, ORUFI02G28020, ORUFI02G28030, ORUFI02G28040, ORUFI02G28060, ORUFI02G28070, ORUFI02G28090, ORUFI02G28100, ORUFI02G28140, ORUFI02G28180, ORUFI02G28220, ORUFI02G28260, ORUFI02G28340, ORUFI02G28350, ORUFI02G28360, ORUFI02G28410, ORUFI02G28420, ORUFI02G28440, ORUFI02G28450, ORUFI02G28460, ORUFI02G28490,
ORUFI02G28520, ORUFI02G28560, ORUFI02G28570, ORUFI02G28590, ORUFI02G28600, ORUFI02G28620, ORUFI02G28660, ORUFI02G28670, ORUFI02G28730, ORUFI02G28740, ORUFI02G28770, ORUFI02G28780, ORUFI02G28810, ORUFI02G28830, ORUFI02G28840, ORUFI02G28860, ORUFI02G28870, ORUFI02G28880, ORUFI02G28930, ORUFI02G28940, ORUFI02G28960, ORUFI02G28980, ORUFI02G29000, ORUFI02G29050, ORUFI02G29070,
ORUFI02G29080, ORUFI02G29110, ORUFI02G29180, ORUFI02G29190, ORUFI02G29210, ORUFI02G29220, ORUFI02G29250, ORUFI02G29270, ORUFI02G29280, ORUFI02G29440, ORUFI02G29460, ORUFI02G29530, ORUFI02G29540, ORUFI02G29570, ORUFI02G29690, ORUFI02G29700, ORUFI02G29790, ORUFI02G29800, ORUFI02G29820, ORUFI02G29840, ORUFI02G29860, ORUFI02G29880, ORUFI02G29900, ORUFI02G29940, ORUFI02G29960,
ORUFI02G29970, ORUFI02G29980, ORUFI02G29990, ORUFI02G30000, ORUFI02G30010, ORUFI02G30030, ORUFI02G30040, ORUFI02G30130, ORUFI02G30140, ORUFI02G30180, ORUFI02G30190, ORUFI02G30200, ORUFI02G30210, ORUFI02G30230, ORUFI02G30280, ORUFI02G30290, ORUFI02G30300, ORUFI02G30310, ORUFI02G30340, ORUFI02G30370, ORUFI02G30400, ORUFI02G30410, ORUFI02G30460, ORUFI02G30470, ORUFI02G30480,
ORUFI02G30490, ORUFI02G30540, ORUFI02G30570, ORUFI02G30610, ORUFI02G30630, ORUFI02G30640, ORUFI02G30670, ORUFI02G30690, ORUFI02G30700, ORUFI02G30750, ORUFI02G30820, ORUFI02G30850, ORUFI02G30890, ORUFI02G30910, ORUFI02G30990, ORUFI02G31030, ORUFI02G31040, ORUFI02G31050, ORUFI02G31070, ORUFI02G31080, ORUFI02G31120, ORUFI02G31140, ORUFI02G31190, ORUFI02G31200, ORUFI02G31240,
ORUFI02G31260, ORUFI02G31280, ORUFI02G31310, ORUFI02G31320, ORUFI02G31330, ORUFI02G31340, ORUFI02G31360, ORUFI02G31370, ORUFI02G31400, ORUFI02G31430, ORUFI02G31450, ORUFI02G31470, ORUFI02G31490, ORUFI02G31500, ORUFI02G31510, ORUFI02G31520, ORUFI02G31530, ORUFI02G31540, ORUFI02G31550, ORUFI02G31560, ORUFI02G31590, ORUFI02G31610, ORUFI02G31640, ORUFI02G31650, ORUFI02G31710,
ORUFI02G31750, ORUFI02G31780, ORUFI02G31820, ORUFI02G31830, ORUFI02G31880, ORUFI02G31970, ORUFI02G31980, ORUFI02G31990, ORUFI02G32000, ORUFI02G32010, ORUFI02G32020, ORUFI02G32030, ORUFI02G32050, ORUFI02G32080, ORUFI02G32110, ORUFI02G32130, ORUFI02G32170, ORUFI02G32180, ORUFI02G32200, ORUFI02G32220, ORUFI02G32230, ORUFI02G32250, ORUFI02G32270, ORUFI02G32280, ORUFI02G32290,
ORUFI02G32330, ORUFI02G32350, ORUFI02G32360, ORUFI02G32370, ORUFI02G32380, ORUFI02G32390, ORUFI02G32430, ORUFI02G32440, ORUFI02G32450, ORUFI02G32460, ORUFI02G32490, ORUFI02G32500, ORUFI02G32520, ORUFI02G32530, ORUFI02G32560, ORUFI02G32600, ORUFI02G32630, ORUFI02G32640, ORUFI02G32690, ORUFI02G32710, ORUFI02G32740, ORUFI02G32750, ORUFI02G32780, ORUFI02G32800, ORUFI02G32810,
ORUFI02G32820, ORUFI02G32830, ORUFI02G32910, ORUFI02G32930, ORUFI02G32940, ORUFI02G32960, ORUFI02G32970, ORUFI02G33030, ORUFI02G33060, ORUFI02G33110, ORUFI02G33160, ORUFI02G33180, ORUFI02G33190, ORUFI02G33200, ORUFI02G33210, ORUFI02G33220, ORUFI02G33260, ORUFI02G33300, ORUFI02G33350, ORUFI02G33360, ORUFI02G33380, ORUFI02G33390, ORUFI02G33410, ORUFI02G33420, ORUFI02G33430,
ORUFI02G33460, ORUFI02G33510, ORUFI02G33520, ORUFI02G33540, ORUFI02G33570, ORUFI02G33600, ORUFI02G33610, ORUFI02G33640, ORUFI02G33650, ORUFI02G33680, ORUFI02G33710, ORUFI02G33740, ORUFI02G33750, ORUFI02G33760, ORUFI02G33770, ORUFI02G33810, ORUFI02G33860, ORUFI02G33880, ORUFI02G33920, ORUFI02G33970, ORUFI02G33990, ORUFI02G34020, ORUFI02G34060, ORUFI02G34070, ORUFI02G34100,
ORUFI02G34120, ORUFI02G34130, ORUFI02G34160, ORUFI02G34170, ORUFI02G34200, ORUFI02G34260, ORUFI02G34270, ORUFI02G34300, ORUFI02G34310, ORUFI02G34320, ORUFI02G34330, ORUFI02G34350, ORUFI02G34360, ORUFI02G34390, ORUFI02G34400, ORUFI02G34430, ORUFI02G34480, ORUFI02G34510, ORUFI02G34520, ORUFI02G34540, ORUFI02G34550, ORUFI02G34580, ORUFI02G34590, ORUFI02G34600, ORUFI02G34630,
ORUFI02G34670, ORUFI02G34720, ORUFI02G34740, ORUFI02G34790, ORUFI02G34800, ORUFI02G34810, ORUFI02G34820, ORUFI02G34840, ORUFI02G34860, ORUFI02G34900, ORUFI02G34920, ORUFI02G34930, ORUFI02G34950, ORUFI02G34980, ORUFI02G35010, ORUFI02G35030, ORUFI02G35040, ORUFI02G35070, ORUFI02G35100, ORUFI02G35130, ORUFI02G35140, ORUFI02G35180, ORUFI02G35230, ORUFI02G35270, ORUFI02G35290,
ORUFI02G35310, ORUFI02G35340, ORUFI02G35350, ORUFI02G35380, ORUFI02G35390, ORUFI02G35410, ORUFI02G35420, ORUFI02G35440, ORUFI02G35480, ORUFI02G35490, ORUFI02G35550, ORUFI02G35570, ORUFI02G35620, ORUFI02G35630, ORUFI02G35650, ORUFI02G35680, ORUFI02G35720, ORUFI02G35740, ORUFI02G35760, ORUFI02G35790, ORUFI02G35800, ORUFI02G35840, ORUFI02G35860, ORUFI02G35890, ORUFI02G35900,
ORUFI02G35910, ORUFI02G35940, ORUFI02G35970, ORUFI02G36020, ORUFI02G36050, ORUFI02G36060, ORUFI02G36120, ORUFI02G36140, ORUFI02G36170, ORUFI02G36200, ORUFI02G36210, ORUFI02G36220, ORUFI02G36340, ORUFI02G36350, ORUFI02G36360, ORUFI02G36370, ORUFI02G36380, ORUFI02G36420, ORUFI02G36440, ORUFI02G36460, ORUFI02G36480, ORUFI02G36490, ORUFI02G36530, ORUFI02G36550, ORUFI02G36600,
ORUFI02G36620, ORUFI02G36640, ORUFI02G36650, ORUFI02G36670, ORUFI02G36680, ORUFI02G36700, ORUFI02G36730, ORUFI02G36740, ORUFI02G36750, ORUFI02G36760, ORUFI02G36770, ORUFI02G36800, ORUFI02G36810, ORUFI02G36830, ORUFI02G36850, ORUFI02G36860, ORUFI02G36870, ORUFI02G36890, ORUFI02G36900, ORUFI02G36930, ORUFI02G36960, ORUFI02G36980, ORUFI02G37010, ORUFI02G37020, ORUFI02G37030,
ORUFI02G37090, ORUFI02G37110, ORUFI02G37120, ORUFI02G37130, ORUFI02G37150, ORUFI02G37160, ORUFI02G37180, ORUFI02G37230, ORUFI02G37240, ORUFI02G37250, ORUFI02G37270, ORUFI02G37320, ORUFI02G37330, ORUFI02G37340, ORUFI02G37350, ORUFI02G37370, ORUFI02G37390, ORUFI02G37400, ORUFI02G37410, ORUFI02G37420, ORUFI02G37440, ORUFI02G37450, ORUFI02G37460, ORUFI02G37470, ORUFI02G37480,
ORUFI02G37490, ORUFI02G37500, ORUFI02G37520, ORUFI02G37530, ORUFI02G37560, ORUFI02G37580, ORUFI02G37610, ORUFI02G37650, ORUFI02G37670, ORUFI02G37680, ORUFI02G37700, ORUFI02G37710, ORUFI02G37770, ORUFI02G37800, ORUFI02G37810, ORUFI02G37820, ORUFI02G37830, ORUFI02G37880, ORUFI02G37890, ORUFI02G37900, ORUFI02G37910, ORUFI02G37920, ORUFI02G37930, ORUFI02G37940, ORUFI02G37950,
ORUFI02G38000, ORUFI02G38010, ORUFI02G38020, ORUFI02G38050, ORUFI02G38060, ORUFI02G38080, ORUFI02G38120, ORUFI02G38130, ORUFI02G38160, ORUFI02G38180, ORUFI02G38210, ORUFI02G38230, ORUFI02G38240, ORUFI02G38260, ORUFI02G38270, ORUFI02G38280, ORUFI02G38290, ORUFI02G38350, ORUFI02G38390, ORUFI02G38440, ORUFI02G38470, ORUFI02G38500, ORUFI02G38520, ORUFI02G38550, ORUFI02G38560,
ORUFI02G38570, ORUFI02G38580, ORUFI02G38590, ORUFI02G38610, ORUFI02G38650, ORUFI02G38660, ORUFI02G38670, ORUFI02G38680, ORUFI02G38690, ORUFI02G38710, ORUFI02G38720, ORUFI02G38770, ORUFI02G38780, ORUFI02G38790, ORUFI02G38820, ORUFI02G38840, ORUFI02G38850, ORUFI02G38860, ORUFI02G38910, ORUFI02G38980, ORUFI02G39010, ORUFI02G39030, ORUFI02G39050, ORUFI02G39090, ORUFI02G39110

Regulon: ORUFI04G22240 targets
